Organism: Carica papaya
Source: MapMan bin assignment (PLAZA 5.0)

CCT chaperonin complex (8):
Cpa.g.sc103.86, Cpa.g.sc179.12, Cpa.g.sc26.235, Cpa.g.sc33.88, Cpa.g.sc477.1, Cpa.g.sc51.110, Cpa.g.sc9.271, Cpa.g.sc999.3

Prefoldin co-chaperone complex (4):
Cpa.g.sc58.101, Cpa.g.sc60.76, Cpa.g.sc91.61, Cpa.g.sc9.38

Post-CCT pathway (6):
Cpa.g.sc145.17, Cpa.g.sc21.80, Cpa.g.sc5.208, Cpa.g.sc6.116, Cpa.g.sc615.1, Cpa.g.sc73.56

MapMan bin: Cytoskeleton organisation > actin and tubulin folding
Identifier: 20.3
Parent bin: Cytoskeleton organisation
Child terms with annotated genes: Cytoskeleton organisation > actin and tubulin folding > CCT chaperonin folding complex (8); Cytoskeleton organisation > actin and tubulin folding > Prefoldin co-chaperone complex (4); Cytoskeleton organisation > actin and tubulin folding > post-CCT Tubulin folding pathway (6)
